# Oma1
Organism: Mus musculus (translated from human by orthology)
Evidence: text mining, prediction, high-throughput screens or automatic expansion of pathway diagrams; not curated as such by hand
Identifier: Q9D8H7
Protein name: Metalloendopeptidase OMA1, mitochondrial

Text-mined or predicted regulation:
1. Tp53 (Cellular tumor antigen p53) induces transcription of Oma1 [ExTRI; PMID 22279545]
2. Transcription factors without a cited paper, each regulates transcription of Oma1: Cebpa, E2f1, Egr1, Ets1, Foxa1, Foxp1, Hnf4a, Mitf, Stat1, Tfap2c [PAZAR, DoRothEA confidence D]; Ctcf [ENCODE-proximal, PAZAR, DoRothEA confidence D]; Rad21 [ENCODE-proximal]